Organism: Lachancea nothofagi CBS 11611. Proteins placed by automatic annotation (unreviewed entries).

Sub-pathway: 2-oxobutanoate from L-threonine
Step 1 of 1: threonine ammonia-lyase (EC 4.3.1.19). Genes: LANO_0E12970G (A0A1G4JYH6)
  L-threonine = 2-oxobutanoate + NH4(+) [RHEA:22108]

Sub-pathway: L-isoleucine from 2-oxobutanoate
Step 1 of 4: acetolactate synthase (EC 2.2.1.6). Genes: LANO_0D07426G (A0A1G4JIH3)
  2 pyruvate + H(+) = (2S)-2-acetolactate + CO2 [RHEA:25249]
Step 2 of 4: ketol-acid reductoisomerase (NADP(+)) (EC 1.1.1.86); ketol-acid reductoisomerase [NAD(P)(+)] (EC 1.1.1.383). Genes: LANO_0C02828G (A0A1G4J5R7)
  (2R)-2,3-dihydroxy-3-methylbutanoate + NADP(+) = (2S)-2-acetolactate + NADPH + H(+) [RHEA:22068]
  (2R,3R)-2,3-dihydroxy-3-methylpentanoate + NADP(+) = (S)-2-ethyl-2-hydroxy-3-oxobutanoate + NADPH + H(+) [RHEA:13493]
Step 3 of 4: dihydroxy-acid dehydratase (EC 4.2.1.9). Genes: LANO_0E15984G (A0A1G4K1K6)
  (2R)-2,3-dihydroxy-3-methylbutanoate = 3-methyl-2-oxobutanoate + H2O [RHEA:24809]
  (2R,3R)-2,3-dihydroxy-3-methylpentanoate = (S)-3-methyl-2-oxopentanoate + H2O [RHEA:27694]

Not placed at a step:
Other members. Genes: LANO_0G14510G (A0A1G4KKC9)

Pathway: L-isoleucine biosynthesis (amino-acid biosynthesis) in Lachancea nothofagi CBS 11611.
